Oxidative phosphorylation in Pseudidiomarina insulisalsae

Class: Energy metabolism. Proteins placed by automatic annotation (unreviewed entries).

Member: cytochrome-c oxidase (EC 7.1.1.9). Genes: ccoN (CWI71_07890, A0A432YH94), ctaD (CWI71_02430, A0A432YPU3), ctaD (CWI71_01935, A0A432YPV5)
  4 Fe(II)-[cytochrome c] + O2 + 8 H(+)(in) = 4 Fe(III)-[cytochrome c] + 2 H2O + 4 H(+)(out) [RHEA:11436]
Other members. Genes: ccoP (CWI71_07905, A0A432YH81)
